Organism: Semnornis frantzii. Proteins placed by automatic annotation (unreviewed entries).

Member: sphingomyelin phosphodiesterase (EC 3.1.4.12). Genes: Smpd3 (SEMFRA_R03992, A0A7L2IQQ4)
  a sphingomyelin + H2O = phosphocholine + an N-acylsphing-4-enine + H(+) [RHEA:19253]
  N-(hexadecanoyl)-sphing-4-enine-1-phosphocholine + H2O = N-hexadecanoylsphing-4-enine + phosphocholine + H(+) [RHEA:45644]
Member: ceramidase (EC 3.5.1.23). Genes: Acer1 (SEMFRA_R01347, A0A7L2IUA1)
  an N-acylsphing-4-enine + H2O = sphing-4-enine + a fatty acid [RHEA:20856]
  N-(9Z-octadecenoyl)-sphing-4-enine + H2O = sphing-4-enine + (9Z)-octadecenoate [RHEA:41299]
  an N-acylsphinganine + H2O = sphinganine + a fatty acid [RHEA:33551]
Member. Genes: Cers3 (SEMFRA_R08129, A0A7L2I3F5), Cers5 (SEMFRA_R03516, A0A7L2ICN9)
  sphinganine + octadecanoyl-CoA = N-(octadecanoyl)-sphinganine + CoA + H(+) [RHEA:36547]
Other members. Genes: Sptssb_0 (SEMFRA_R04211, A0A7L2IGB9), Sptssb_1 (SEMFRA_R03782, A0A7L2IUW0)

Pathway: sphingolipid metabolism (lipid metabolism) in Semnornis frantzii.
